Acap1
Organism: Mus musculus (translated from human by orthology)
Identifier: Q8K2H4
Protein name: Arf-GAP with coiled-coil, ANK repeat and PH domain-containing protein 1

Regulation collected from pathway and interaction resources:
Akt1 (RAC-alpha serine/threonine-protein kinase) acts on Acap1 [InnateDB, PhosphoSite, SIGNOR, dbPTM, iPTMnet, phosphoELM; PMID 16256741]
Signalling regulators without a cited paper, each activates Acap1: Arf6 [Wang]
Signalling regulators without a cited paper, each acts on Acap1: Pdk1 [PhosphoSite, phosphoELM]
Binding partners, no direction known: Abl1 [DOMINO, SPIKE; PMID 17474147]; Grb2 [IntAct, Lit-BM-17, SPIKE; PMID 17474147, 25814554]; Gulp1 [InnateDB, Wang; PMID 17398097]; Nck1 [DOMINO, SPIKE; PMID 17474147]; Slc2a4 [InnateDB, Wang; PMID 17664335]; Src [DOMINO, SPIKE; PMID 17474147]; Tfrc [HPRD, InnateDB; PMID 15525538, 16256741]